L-cysteine biosynthesis in Aspergillus novoparasiticus

Class: Amino-acid biosynthesis. Proteins placed by automatic annotation (unreviewed entries).

Sub-pathway: L-cysteine from L-homocysteine and L-serine
Step 1 of 2: cystathionine beta-synthase (EC 4.2.1.22). Genes: BDV33DRAFT_180923 (A0A5N6EDD3)
  L-homocysteine + L-serine = L,L-cystathionine + H2O [RHEA:10112]
